A KEGG organism pathway
Organism: Telmatocola sphagniphila (Prokaryotes > Bacteria > Planctomycetota > Telmatocola)
Projected from a reference pathway through KEGG orthologs, so not all of it need apply to this organism.

## Genes
- rpoB (KIH39_26015): DNA-directed RNA polymerase subunit beta [K03043; EC 2.7.7.6]
- rpoC (KIH39_26010): DNA-directed RNA polymerase subunit beta' [K03046; EC 2.7.7.6]
- KIH39_25790: DNA-directed RNA polymerase subunit alpha [K03040; EC 2.7.7.6]
- KIH39_05560: tetratricopeptide repeat protein [K03040; EC 2.7.7.6]
- KIH39_17530: DNA-directed RNA polymerase subunit omega [K03060; EC 2.7.7.6]

Name of this pathway: RNA polymerase - Telmatocola sphagniphila
KEGG pathway tsph03020
Class: Genetic Information Processing > Transcription
